One subsystem of AGORA2 Eggerthella lenta DSM 11863, a genome-scale metabolic model of Eggerthella lenta DSM 11863, version 2.01: 6 reactions and 14 genes.

1. Alanine Racemase, EC 5.1.1.1
   L-alanine <-> D-alanine  (cytosol)
   Genes: Eggerthella_lenta_DSM11863.CDS.1330_CDS or Eggerthella_lenta_DSM11863.CDS.1330

2. D-alanine--D-alanine ligase (EC 6.3.2.4)
   2 D-alanine + ATP -> ADP + D-Alanyl-D-alanine + H+ + phosphate  (cytosol)

3. N-Acetyl-L-Aspartate Amidohydrolase, EC 3.5.1.15
   N-acetyl-L-aspartate(2-) + H2O -> Acetate + L-aspartate  (cytosol)
   Genes: Eggerthella_lenta_DSM11863.CDS.1605_CDS or Eggerthella_lenta_DSM11863.CDS.3275 or Eggerthella_lenta_DSM11863.CDS.3275_CDS or Eggerthella_lenta_DSM11863.CDS.1605

4. Argininosuccinate Synthase, EC 6.3.4.5
   L-aspartate + ATP + L-citrulline -> AMP + N(omega)-(L-Arginino)succinate + H+ + Diphosphate  (cytosol)
   Genes: Eggerthella_lenta_DSM11863.CDS.3106_CDS or Eggerthella_lenta_DSM11863.CDS.3106

5. Argininosuccinate Lyase, EC 4.3.2.1
   N(omega)-(L-Arginino)succinate <-> L-arginine + Fumarate  (cytosol)
   Genes: Eggerthella_lenta_DSM11863.CDS.3105 or Eggerthella_lenta_DSM11863.CDS.3105_CDS

6. Aspartate Transaminase, EC 2.6.1.1
   2-Oxoglutarate + L-aspartate <-> L-glutamate + Oxaloacetate  (cytosol)
   Genes: Eggerthella_lenta_DSM11863.CDS.3131 or Eggerthella_lenta_DSM11863.CDS.3131_CDS or Eggerthella_lenta_DSM11863.CDS.3191 or Eggerthella_lenta_DSM11863.CDS.3191_CDS

Genes: Eggerthella_lenta_DSM11863.CDS.1330_CDS, Eggerthella_lenta_DSM11863.CDS.1330, Eggerthella_lenta_DSM11863.CDS.3105, Eggerthella_lenta_DSM11863.CDS.3105_CDS, Eggerthella_lenta_DSM11863.CDS.3106_CDS, Eggerthella_lenta_DSM11863.CDS.3106, Eggerthella_lenta_DSM11863.CDS.3131, Eggerthella_lenta_DSM11863.CDS.3131_CDS, Eggerthella_lenta_DSM11863.CDS.3191, Eggerthella_lenta_DSM11863.CDS.3191_CDS, Eggerthella_lenta_DSM11863.CDS.1605_CDS, Eggerthella_lenta_DSM11863.CDS.3275, Eggerthella_lenta_DSM11863.CDS.3275_CDS, Eggerthella_lenta_DSM11863.CDS.1605

Subsystem: Alanine and aspartate metabolism